Mismatch repair - Oxalobacter vibrioformis
KEGG pathway ovb03430
Organism: Oxalobacter vibrioformis (Prokaryotes > Bacteria > Betaproteobacteria > Oxalobacter)
Projected from a reference pathway through KEGG orthologs, so not all of it need apply to this organism.
Only part of this genome's gene assignments is listed here.
Class: Genetic Information Processing > Replication and repair

## Genes
- ligA (NB640_02860): NAD-dependent DNA ligase LigA [K01972; EC 6.5.1.2]
- dnaE (NB640_02745): DNA polymerase III subunit alpha [K02337; EC 2.7.7.7]
- dnaN (NB640_06460): DNA polymerase III subunit beta [K02338; EC 2.7.7.7]
- NB640_05515: DNA polymerase III subunit chi [K02339; EC 2.7.7.7]
- holA (NB640_07675): DNA polymerase III subunit delta [K02340; EC 2.7.7.7]
- holB (NB640_12160): DNA polymerase III subunit delta' [K02341; EC 2.7.7.7]
- dnaQ (NB640_01100): DNA polymerase III subunit epsilon [K02342; EC 2.7.7.7]
- dnaX (NB640_05345): DNA polymerase III subunit gamma/tau [K02343; EC 2.7.7.7]
- ssb (NB640_04175): single-strand DNA-binding protein [K03111]
- xseA (NB640_08025): exodeoxyribonuclease VII large subunit [K03601; EC 3.1.11.6]
- NB640_06540: exodeoxyribonuclease VII small subunit [K03602; EC 3.1.11.6]
- NB640_05600: UvrD-helicase domain-containing protein [K03657; EC 5.6.2.4]
- recJ (NB640_12190): single-stranded-DNA-specific exonuclease [K07462; EC 3.1.-.-]
